# Amino acid metabolism > amino acid degradation > gamma-aminobutyrate (GABA) > gamma-hydroxybutyrate formation

Organism: Oryza sativa Japonica Group
Source: MapMan bin assignment (MapMan store resource 541)

Amino acid metabolism > amino acid degradation > gamma-aminobutyrate (GABA) > gamma-hydroxybutyrate formation > bifunctional gamma-hydroxybutyrate dehydrogenase and glyoxylate reductase (2):
- LOC4329690 (glyoxylate/succinic semialdehyde reductase 1)
- LOC4326312 (glyoxylate/succinic semialdehyde reductase 2, chloroplastic)

Identifier: 4.6.2.3
Parent bin: Amino acid metabolism > amino acid degradation > gamma-aminobutyrate (GABA)
Child terms with annotated genes: Amino acid metabolism > amino acid degradation > gamma-aminobutyrate (GABA) > gamma-hydroxybutyrate formation > bifunctional gamma-hydroxybutyrate dehydrogenase and glyoxylate reductase (2)
